# Oocyte meiosis - Eublepharis macularius (Leopard gecko)
KEGG pathway emc04114
Organism: Eublepharis macularius (Leopard gecko) (Eukaryotes > Animals > Reptiles > Squamata)
Projected from a reference pathway through KEGG orthologs, so not all of it need apply to this organism.
Class: Cellular Processes > Cell growth and death

## Interactions and regulation (reference wiring, genes placed by orthology)
  INS activates IGF1R.
  IGF1 activates IGF1R.
  Progesterone is linked to PGR, AR and AURKA (relation type not given).
  AURKA activates CPEB4 group (CPEB4, CPEB3, CPEB2, CPEB1) by phosphorylation.
  PRKACB/129327293 [PKA] inhibits CDC25C by phosphorylation.
  CDC25C activates CDK1 by dephosphorylation.
  PLK1/129338471 [PLK1] activates CPEB4 group by phosphorylation.
  MOS activates MAP2K1 by phosphorylation.
  MOS inhibits PKMYT1 by phosphorylation.
  MAP2K1 activates MAPK3/MAPK1 by phosphorylation.
  MAPK3/MAPK1 activates RPS6KA3 group (RPS6KA3, RPS6KA2, RPS6KA6, RPS6KA1) by phosphorylation.
  RPS6KA3 group inhibits PKMYT1 by phosphorylation.
  PKMYT1 inhibits CDK1 by phosphorylation.
  The complex of SPDYC/SPDYA + CDK1 activates CDC25C by phosphorylation.
  CDK2 activates CDC25C by phosphorylation.
  CALM1 group (CALM1, CALM2, CALM3, CALML6, CALML4, 129334948 [CALM], 129335564 [CALM], 129335565 [CALM], 129338701 [CALM]) activates PPP3CB group (PPP3CB, PPP3CA, PPP3CC, PPP3R1) and CAMK2A group (CAMK2A, CAMK2G, CAMK2D, CAMK2B).
  PPP3CB group activates the complex of ANAPC1 group (ANAPC1, ANAPC2, CDC27, ANAPC4, ANAPC5, CDC16, ANAPC7, CDC23, ANAPC10, ANAPC11, CDC26, ANAPC13, ANAPC15, ANAPC16, 129345824 [APC16]) + 129329596 [CDC20]/129334768 [CDC20] by dephosphorylation.
  The complex of ANAPC1 group + 129329596 [CDC20]/129334768 [CDC20] inhibits PTTG1 and CCNB1 by ubiquitination.
  PTTG1 inhibits ESPL1.
  CAMK2A group inhibits FBXO43 and CDC25C by phosphorylation.
  FBXO43 inhibits 129329596 [CDC20]/129334768 [CDC20].
  The complex of RBX1/CUL1/SKP1 + BTRC/FBXW11 inhibits FBXO5.
  FBXO5 inhibits 129329596 [CDC20]/129334768 [CDC20].
  YWHAQ group (YWHAQ, YWHAB, YWHAZ, YWHAE, YWHAH, YWHAG) dissociates from CDC25C.
  MAPK14 group (MAPK14, MAPK13, 129335412 [P38], 129335413 [P38]) activates CDC25C by phosphorylation.
  PPP1CA/PPP1CB/PPP1CC activates CDC25C by dephosphorylation.
  The complex of RBX1/CUL1/SKP1 + BTRC/FBXW11 inhibits FBXO43.
  MAD2L1/MAD1L1/MAD2L2 inhibits ANAPC1 group by phosphorylation.
  The complex of CCNE2/CCNE1 + CDK2 inhibits ANAPC1 group by phosphorylation.
  PPP2R1A/PPP2CB/129329091 [PPP2C] activates FBXO43 by dephosphorylation.
  PLK1/129338471 [PLK1] inhibits FBXO43 by phosphorylation.
  The complex of RBX1/CUL1/SKP1 + BTRC/FBXW11 inhibits FBXO43.
  The complex of ANAPC1 group + 129329596 [CDC20]/129334768 [CDC20] inhibits CCNB2 by ubiquitination.
  The complex of CDK1 + CCNB2 activates SLK, CDC25C and CPEB4 group by phosphorylation.
  SLK activates PLK1/129338471 [PLK1] by phosphorylation.
  PLK1/129338471 [PLK1] activates CDC25C by phosphorylation.
  The complex of ANAPC1 group + 129329596 [CDC20]/129334768 [CDC20] inhibits CCNB2 and PTTG1 by ubiquitination.
  The complex of CCNB1 + CDK1 inhibits FBXO43 by phosphorylation.
  SGO1 binds the complex of PPP2R5E group (PPP2R5E, PPP2R5C, PPP2R5A, PPP2R5D, PPP2R5B) + PPP2R1A/PPP2CB/129329091 [PPP2C].

## Genes
  CDK1 (129332172): cyclin-dependent kinase 1 [K02087; EC 2.7.11.22, 2.7.11.23]
  CALM1 (129324040): calmodulin-1 [K02183]
  CALM2 (129332838): calmodulin-2 [K02183]
  129334948: calmodulin-A-like [K02183]
  129335564: uncharacterized protein LOC129335564 [K02183]
  129335565: calmodulin, flagellar-like [K02183]
  129338701: calmodulin-1 [K02183]
  CALM3 (129342822): calmodulin-3 isoform X1 [K02183]
  CALML6 (129344686): calmodulin-like protein 6 [K02183]
  CALML4 (129345633): calmodulin-like protein 4 [K02183]
  CDK2 (129346115): cyclin-dependent kinase 2 [K02206; EC 2.7.11.22]
  ESPL1 (129346258): separin [K02365; EC 3.4.22.49]
  MAD2L1 (129336676): mitotic spindle assembly checkpoint protein MAD2A [K02537]
  CPEB4 (129326890): cytoplasmic polyadenylation element-binding protein [K02602]
  CPEB3 (129332248): cytoplasmic polyadenylation element-binding protein [K02602]
  CPEB2 (129343106): cytoplasmic polyadenylation element-binding protein [K02602]
  CPEB1 (129345543): cytoplasmic polyadenylation element-binding protein [K02602]
  SKP1 (129329000): S-phase kinase-associated protein 1 [K03094]
  CUL1 (129337478): cullin-1 isoform X1 [K03347]
  ANAPC1 (129333183): anaphase-promoting complex subunit 1 [K03348]
  ANAPC2 (129342425): anaphase-promoting complex subunit 2 isoform X1 [K03349]
  CDC27 (129340167): cell division cycle protein 27 homolog isoform X1 [K03350]
  ANAPC4 (129343411): anaphase-promoting complex subunit 4 [K03351]
  ANAPC5 (129341338): anaphase-promoting complex subunit 5 [K03352]
  CDC16 (129325860): cell division cycle protein 16 homolog isoform X1 [K03353]
  ANAPC7 (129341387): anaphase-promoting complex subunit 7 isoform X1 [K03354]
  CDC23 (129329158): cell division cycle protein 23 homolog [K03355]
  ANAPC10 (129336807): anaphase-promoting complex subunit 10 isoform X1 [K03357]
  ANAPC11 (129328304): anaphase-promoting complex subunit 11 [K03358]
  CDC26 (129342478): anaphase-promoting complex subunit CDC26 [K03359]
  BTRC (129332040): F-box\/WD repeat-containing protein 1A isoform X1 [K03362]
  FBXW11 (129334602): F-box\/WD repeat-containing protein 11 isoform X1 [K03362]
  129329596: cell division cycle protein 20 homolog isoform X1 [K03363]
  129334768: cell division cycle protein 20 homolog [K03363]
  PPP2R1A (129343314): serine/threonine-protein phosphatase 2A 65 kDa regulatory subunit A alpha isoform [K03456]
  RBX1 (129335725): E3 ubiquitin-protein ligase RBX1 [K03868; EC 2.3.2.32]
  129327293: cAMP-dependent protein kinase catalytic subunit alpha [K04345; EC 2.7.11.11]
  PRKACB (129329909): cAMP-dependent protein kinase catalytic subunit beta isoform X1 [K04345; EC 2.7.11.11]
  PPP3CB (129331903): serine/threonine-protein phosphatase 2B catalytic subunit beta isoform isoform X1 [K04348; EC 3.1.3.16]
  PPP3CA (129336652): protein phosphatase 3 catalytic subunit alpha isoform X1 [K04348; EC 3.1.3.16]
  PPP3CC (129341996): serine/threonine-protein phosphatase 2B catalytic subunit gamma isoform isoform X1 [K04348; EC 3.1.3.16]
  MOS (129334046): proto-oncogene serine/threonine-protein kinase mos [K04367; EC 2.7.11.1]
  MAP2K1 (129345582): dual specificity mitogen-activated protein kinase kinase 1 [K04368; EC 2.7.12.2]
  MAPK3 (129338355): mitogen-activated protein kinase 3 [K04371; EC 2.7.11.24]
  MAPK1 (129341079): mitogen-activated protein kinase 1 [K04371; EC 2.7.11.24]
  RPS6KA3 (129325574): ribosomal protein S6 kinase alpha-3 isoform X1 [K04373; EC 2.7.11.1]
  RPS6KA2 (129331887): ribosomal protein S6 kinase alpha-2 isoform X1 [K04373; EC 2.7.11.1]
  RPS6KA6 (129341031): ribosomal protein S6 kinase alpha-6 [K04373; EC 2.7.11.1]
  RPS6KA1 (129343039): ribosomal protein S6 kinase alpha-1 isoform X1 [K04373; EC 2.7.11.1]
  129329091: serine/threonine-protein phosphatase 2A catalytic subunit alpha isoform isoform X1 [K04382; EC 3.1.3.16]
  PPP2CB (129334521): serine/threonine-protein phosphatase 2A catalytic subunit beta isoform [K04382; EC 3.1.3.16]
  MAPK14 (129329834): mitogen-activated protein kinase 14 isoform X1 [K04441; EC 2.7.11.24]
  MAPK13 (129330113): mitogen-activated protein kinase 13 [K04441; EC 2.7.11.24]
  129335412: mitogen-activated protein kinase 11-like isoform X1 [K04441; EC 2.7.11.24]
  129335413: mitogen-activated protein kinase 12-like isoform X1 [K04441; EC 2.7.11.24]
  CAMK2A (129326894): calcium/calmodulin-dependent protein kinase type II subunit alpha [K04515; EC 2.7.11.17]
  CAMK2G (129332076): calcium/calmodulin-dependent protein kinase type II subunit gamma isoform X1 [K04515; EC 2.7.11.17]
  CAMK2D (129336885): calcium/calmodulin-dependent protein kinase type II subunit delta isoform X1 [K04515; EC 2.7.11.17]
  CAMK2B (129341994): calcium/calmodulin-dependent protein kinase type II subunit beta isoform X1 [K04515; EC 2.7.11.17]
  INS (129324677): insulin [K04526]
  ITPR1 (129327369): inositol 1,4,5-triphosphate receptor type 1 [K04958]
  ITPR2 (129335399): inositol 1,4,5-triphosphate receptor type 2 [K04959]
  ITPR3 (129330751): inositol 1,4,5-triphosphate receptor type 3 [K04960]
  IGF1R (129345172): insulin-like growth factor 1 receptor [K05087; EC 2.7.10.1]
  IGF1 (129335654): insulin-like growth factor I isoform X1 [K05459]
  PLCZ1 (129335800): 1-phosphatidylinositol 4,5-bisphosphate phosphodiesterase zeta-1 [K05861; EC 3.1.4.11]
  129336122: 1-phosphatidylinositol 4,5-bisphosphate phosphodiesterase zeta-1-like [K05861; EC 3.1.4.11]
  CDC25C (129328612): M-phase inducer phosphatase 3 [K05867; EC 3.1.3.48]
  CCNB1 (129334612): G2/mitotic-specific cyclin-B1 [K05868]
  PPP3R1 (129342092): serine/threonine-protein phosphatase 2B regulatory subunit [K06268]
  PPP1CA (129323844): serine/threonine-protein phosphatase PP1-alpha catalytic subunit [K06269; EC 3.1.3.16]
  PPP1CB (129329374): serine/threonine-protein phosphatase PP1-beta catalytic subunit [K06269; EC 3.1.3.16]
  PPP1CC (129341454): serine/threonine-protein phosphatase PP1-gamma catalytic subunit [K06269; EC 3.1.3.16]
  CCNE2 (129333225): G1\/S-specific cyclin-E2 [K06626]
  CCNE1 (129344175): G1\/S-specific cyclin-E1 isoform X1 [K06626]
  YWHAE (129344457): 14-3-3 protein epsilon isoform X1 [K06630]
  129338471: serine/threonine-protein kinase PLK1-like [K06631; EC 2.7.11.21]
  PLK1 (129340686): serine/threonine-protein kinase PLK1 [K06631; EC 2.7.11.21]
  PKMYT1 (129340118): membrane-associated tyrosine- and threonine-specific cdc2-inhibitory kinase [K06633; EC 2.7.11.1]
  PTTG1 (129328921): securin isoform X1 [K06635]
  SMC1B (129343985): structural maintenance of chromosomes protein 1B isoform X1 [K06636]
  SMC1A (129346081): structural maintenance of chromosomes protein 1A [K06636]
  SMC3 (129331975): structural maintenance of chromosomes protein 3 [K06669]
  MAD1L1 (129338559): mitotic spindle assembly checkpoint protein MAD1 isoform X1 [K06679]
  ADCY1 (129337825): adenylate cyclase type 1 [K08041; EC 4.6.1.1]
  ADCY2 (129333200): adenylate cyclase type 2 [K08042; EC 4.6.1.1]
  ADCY3 (129335670): adenylate cyclase type 3 [K08043; EC 4.6.1.1]
  ADCY4 (129340558): adenylate cyclase type 4 [K08044; EC 4.6.1.1]
  ADCY5 (129325033): adenylate cyclase type 5 isoform X1 [K08045; EC 4.6.1.1]
  ADCY6 (129327435): adenylate cyclase type 6 [K08046; EC 4.6.1.1]
  ADCY7 (129344146): adenylate cyclase type 7 isoform X1 [K08047; EC 4.6.1.1]
  ADCY8 (129333839): adenylate cyclase type 8 [K08048; EC 4.6.1.1]
  ADCY9 (129338722): adenylate cyclase type 9 [K08049; EC 4.6.1.1]
  PGR (129326046): progesterone receptor [K08556]
  AR (129341273): androgen receptor [K08557]
  SPDYC (129325242): speedy [K08694]
  SPDYA (129327133): speedy [K08694]
  SLK (129331760): LOW QUALITY PROTEIN: STE20-like serine/threonine-protein kinase [K08836; EC 2.7.11.1]
  FBXO5 (129332585): F-box only protein 5 [K10292]
  FBXO43 (129333859): F-box only protein 43 [K10318]
  AURKA (129330221): aurora kinase A [K11481; EC 2.7.11.1]
  SGO1 (129337922): shugoshin 1 isoform X1 [K11580]
  PPP2R5E (129323689): serine\/threonine-protein phosphatase 2A 56 kDa regulatory subunit epsilon isoform isoform X1 [K11584]
  PPP2R5C (129323884): serine\/threonine-protein phosphatase 2A 56 kDa regulatory subunit gamma isoform isoform X1 [K11584]
  PPP2R5A (129331409): serine\/threonine-protein phosphatase 2A 56 kDa regulatory subunit alpha isoform [K11584]
  PPP2R5D (129333074): serine\/threonine-protein phosphatase 2A 56 kDa regulatory subunit delta isoform [K11584]
  PPP2R5B (129337282): serine\/threonine-protein phosphatase 2A 56 kDa regulatory subunit beta isoform [K11584]
  ANAPC13 (129331756): anaphase-promoting complex subunit 13 [K12456]
  STAG3 (129330463): cohesin subunit SA-3 [K13055]
  MAD2L2 (129345111): mitotic spindle assembly checkpoint protein MAD2B [K13728]
  YWHAQ (129323776): 14-3-3 protein theta [K16197]
  YWHAB (129330129): 14-3-3 protein beta\/alpha [K16197]
  YWHAZ (129333185): 14-3-3 protein zeta\/delta [K16197]
  YWHAH (129341472): 14-3-3 protein eta [K16198]
  YWHAG (129344706): 14-3-3 protein gamma [K16198]
  CCNB2 (129345554): G2/mitotic-specific cyclin-B2 [K21770]
  ANAPC15 (129326005): anaphase-promoting complex subunit 15 isoform X1 [K25228]
  ANAPC16 (129332097): anaphase-promoting complex subunit 16 [K25229]
  129345824: anaphase-promoting complex subunit 16-like isoform X1 [K25229]
